Organism: Trochodendron aralioides
Source: MapMan bin assignment (PLAZA 5.0)

Genes assigned to this bin (8):
TAR629G3084, TAR069G0001, TAR381G0430, TAR381G0575, TAR371G0619, TAR633G1314, TAR623G0760, TAR623G0291

MapMan bin: RNA biosynthesis > transcriptional regulation > transcription factor (PHD)
Identifier: 15.5.29
Parent bin: RNA biosynthesis > transcriptional regulation
